EMBL GEMs bacterium A52C2: Murein Biosynthesis
Organism: bacterium A52C2
11 reactions and 6 genes.
The model file names no subsystems; reactions are grouped by the subsystem or pathway that their identifiers have in BiGG, VMH, KEGG or MetaCyc, so a group may be only a fragment of its pathway.

- H2O + Two linked disacharide pentapeptide and tripeptide murein units (uncrosslinked, middle of chain) → D-Alanine + Two linked disacharide tetrapeptide and tripeptide murein units (uncrosslinked, middle of chain) in the periplasm. Murein D,D-carboxypeptidase (murein5p3p) (periplasm) (EC 3.4.16.4), encoded by WP_092495331.1 or WP_092498696.1.
- 2 Undecaprenyl-diphospho-N-acetylmuramoyl-(N-acetylglucosamine)-L-ala-D-glu-meso-2,6-diaminopimeloyl-D-ala-D-ala [cytosol] → 2 H+ [cytosol] + 2 Undecaprenyl diphosphate [cytosol] + Two linked disacharide pentapeptide murein units (uncrosslinked, middle of chain) [periplasm]. Murein polymerizing transglycosylase, encoded by WP_092495444.1 or WP_092496060.1 or WP_092496523.1 or WP_092499604.1.
- Two linked disacharide pentapeptide murein units (uncrosslinked, middle of chain) → D-Alanine + Two disacharide linked murein units, pentapeptide crosslinked tetrapeptide (A2pm->D-ala) (middle of chain) in the periplasm. Murein crosslinking transpeptidase 1A:(A2pm->D-ala) (periplasm), encoded by WP_092496523.1.
- H2O + Two disacharide linked murein units, pentapeptide crosslinked tetrapeptide (A2pm->D-ala) (middle of chain) → D-Alanine + Two disacharide linked murein units, tetrapeptide corsslinked tetrapeptide (A2pm->D-ala) (middle of chain) in the periplasm. Murein D,D-carboxypeptidase (murein5px4p) (periplasm) (EC 3.4.16.4), encoded by WP_092495331.1 or WP_092498696.1.
- Two linked disacharide pentapeptide murein units (uncrosslinked, middle of chain) → D-Alanyl-D-alanine + Two disacharide linked murein units, pentapeptide corsslinked tripeptide (A2pm->A2pm) (middle of chain) in the periplasm. Murein crosslinking transpeptidase 1B:(A2pm->A2pm) (periplasm), encoded by WP_092496523.1.
- H2O + Two disacharide linked murein units, pentapeptide corsslinked tripeptide (A2pm->A2pm) (middle of chain) → D-Alanyl-D-alanine + Two disacharide linked murein units, tripeptide crosslinked tripeptide (A2pm->A2pm) (middle of chain) in the periplasm. Murein L,D-carboxypeptidase (murein5px3p) (periplasm) (EC 3.4.17.13), no gene assigned.
- H2O + Two linked disacharide pentapeptide murein units (uncrosslinked, middle of chain) → D-Alanine + Two linked disacharide pentapeptide and tetrapeptide murein units (uncrosslinked, middle of chain) in the periplasm. Murein D,D-carboxypeptidase (murein5p5p) (periplasm) (EC 3.4.16.4), encoded by WP_092495331.1 or WP_092498696.1.
- H2O + Two linked disacharide pentapeptide and tetrapeptide murein units (uncrosslinked, middle of chain) → D-Alanine + Two linked disacharide tetrapeptide murein units (uncrosslinked, middle of chain) in the periplasm. Murein D,D-carboxypeptidase (murein5p4p) (periplasm) (EC 3.4.16.4), encoded by WP_092495331.1 or WP_092498696.1.
- Undecaprenyl-diphospho-N-acetylmuramoyl-(N-acetylglucosamine)-L-ala-D-glu-meso-2,6-diaminopimeloyl-D-ala-D-ala [cytosol] + Two linked disacharide pentapeptide murein units (uncrosslinked, middle of chain) [periplasm] → H+ [cytosol] + Undecaprenyl diphosphate [cytosol] + Three linked disacharide pentapeptide murein units (uncrosslinked, middle of chain) [periplasm]. Murein polymerizing transglycosylase 2 (three linked units), encoded by WP_092496523.1.
- Three linked disacharide pentapeptide murein units (uncrosslinked, middle of chain) → 2 D-Alanine + Three disacharide linked murein units (pentapeptide crosslinked tetrapeptide (A2pm->D-ala) tetrapeptide corsslinked tetrapeptide (A2pm->D-ala)) (middle of chain) in the periplasm. Murein crosslinking transpeptidase 1A:(A2pm->D-ala) (periplasm), encoded by WP_092496523.1.
- H2O + Three disacharide linked murein units (pentapeptide crosslinked tetrapeptide (A2pm->D-ala) tetrapeptide corsslinked tetrapeptide (A2pm->D-ala)) (middle of chain) → D-Alanine + Three disacharide linked murein units (tetrapeptide crosslinked tetrapeptide (A2pm->D-ala) & tetrapeptide corsslinked tetrapeptide (A2pm->D-ala)) (middle of chain) in the periplasm. Murein D,D-carboxypeptidase (murein5px4px4p) (periplasm) (EC 3.4.16.4), encoded by WP_092495331.1 or WP_092498696.1.

Genes: WP_092496523.1, WP_092495331.1, WP_092498696.1, WP_092495444.1, WP_092496060.1, WP_092499604.1